One subsystem of EMBL GEMs Jannaschia seosinensis CECT 7799, a genome-scale metabolic model of Jannaschia seosinensis CECT 7799: 6 reactions and 6 genes.
The model file names no subsystems; reactions are grouped by the subsystem or pathway that their identifiers have in BiGG, VMH, KEGG or MetaCyc, so a group may be only a fragment of its pathway.

- Dihydroxyacetone phosphate => Methylglyoxal + Phosphate in the cytosol. Methylglyoxal synthase (EC 4.2.3.3), encoded by WP_083480680.1 (can also be spontaneous).
- H+ + Methylglyoxal + Nicotinamide adenine dinucleotide phosphate - reduced => Acetol + Nicotinamide adenine dinucleotide phosphate in the cytosol. Aldose reductase (methylglyoxal) (EC 1.1.1.-), encoded by WP_055662632.1.
- H+ + Methylglyoxal + Nicotinamide adenine dinucleotide - reduced => D-Lactaldehyde + Nicotinamide adenine dinucleotide in the cytosol. D-Lactaldehyde:NAD+ 1-oxidoreductase (EC 1.1.1.79), no gene assigned.
- H+ + D-Lactaldehyde + Nicotinamide adenine dinucleotide - reduced <=> (R)-Propane-1,2-diol + Nicotinamide adenine dinucleotide in the cytosol. Lacaldehyde reductase (R-propane-1,2-diol forming) (EC 1.1.1.77), encoded by WP_055663199.1.
- Reduced glutathione + Methylglyoxal => (R)-S-Lactoylglutathione in the cytosol. Lactoylglutathione lyase (EC 4.4.1.5), encoded by WP_055662911.1 or WP_055664466.1.
- H2O + (R)-S-Lactoylglutathione => Reduced glutathione + H+ + D-Lactate in the cytosol. Hydroxyacylglutathione hydrolase (EC 3.1.2.6), encoded by WP_055662722.1.

Subsystem: Methylglyoxal Metabolism